Pathway: Proteasome - Streptomyces tanashiensis
KEGG pathway staa03050
Organism: Streptomyces tanashiensis (Prokaryotes > Bacteria > Actinomycetota > Streptomyces)
Genes are placed on KEGG's reference pathway by orthology. The organism may not use every step.
Class: Genetic Information Processing > Folding, sorting and degradation

The proteasome is a protein-destroying apparatus involved in many essential cellular functions, such as regulation of cell cycle, cell differentiation, signal transduction pathways, antigen processing for appropriate immune responses, stress signaling, inflammatory responses, and apoptosis. It is capable of degrading a variety of cellular proteins in a rapid and timely fashion and most substrate proteins are modified by ubiquitin before their degradation by the proteasome. The proteasome is a large protein complex consisting of a proteolytic core called the 20S particle and ancillary factors that regulate its activity in various ways. The most common form is the 26S proteasome containing one 20S core particle and two 19S regulatory particles that enable the proteasome to degrade ubiquitinated proteins by an ATP-dependent mechanism. Another form is the immunoproteasome containing two 11S regulatory particles, PA28 alpha and PA28 beta, which are induced by interferon gamma under the conditions of intensified immune response. Other regulatory particles include PA28 gamma and PA200. Although PA28 gamma also belongs to a family of activators of the 20S proteasome, it is localized within the nucleus and forms a homoheptamer. PA28 gamma has been implicated in the regulation of cell cycle progression and apoptosis. PA200 has been identified as a large nuclear protein that stimulates proteasomal hydrolysis of peptides.

Genes
- arc (LDH80_31280): proteasome ATPase [K13527]
- prcA (LDH80_31305): proteasome subunit alpha [K03432; EC 3.4.25.1]
- prcB (LDH80_31300): proteasome subunit beta [K03433; EC 3.4.25.1]
